MapMan bin: Protein translocation > peroxisome > importomer translocation system > cargo-receptor system > component Pex5
Species: Spirodela polyrhiza
Database: MapMan bin assignment (PLAZA 5.0)
Identifier: 23.4.1.1.1
Parent bin: Protein translocation > peroxisome > importomer translocation system > cargo-receptor system

Genes assigned to this bin (1):
- Spipo5G0018500
